Oxidative Phosphorylation in Sporolactobacillus vineae DSM 21990 SL153
Subsystem of EMBL GEMs Sporolactobacillus vineae DSM 21990 SL153, a genome-scale metabolic model of Sporolactobacillus vineae DSM 21990 SL153. It holds 17 reactions and 17 genes.
The model file names no subsystems; reactions are grouped by the subsystem or pathway that their identifiers have in BiGG, VMH, KEGG or MetaCyc, so a group may be only a fragment of its pathway.

1. Calcium transport via ABC system, EC 3.6.3.8
   ATP [cytosol] + H2O [cytosol] + Calcium [extracellular space] -> ADP [cytosol] + Calcium [cytosol] + H+ [cytosol] + Phosphate [cytosol]
   Genes: WP_010631526.1

2. Glycerol-3-phosphate dehydrogenase (ubiquinone-8)
   Glycerol 3-phosphate + Ubiquinone-8 -> Dihydroxyacetone phosphate + Ubiquinol-8  (cytosol)
   Genes: WP_010630697.1

3. Glycerol-3-phosphate dehydrogenase (demethylmenaquinone-8), EC 1.1.99.5
   2-Demethylmenaquinone 8 + Glycerol 3-phosphate -> 2-Demethylmenaquinol 8 + Dihydroxyacetone phosphate  (cytosol)
   Genes: WP_010630697.1

4. Hydrogenase (ubiquinone-8: 2 protons)
   2 H+ [cytosol] + H2 [cytosol] + Ubiquinone-8 [cytosol] -> Ubiquinol-8 [cytosol] + 2 H+ [extracellular space]
   Genes: WP_010631936.1 and WP_010631937.1 and WP_010631938.1

5. Hydrogenase (ubiquinone-8: 2 protons) (periplasm)
   2 H+ [cytosol] + H2 [cytosol] + Ubiquinone-8 [cytosol] -> Ubiquinol-8 [cytosol] + 2 H+ [periplasm]
   Genes: WP_010631936.1 and WP_010631937.1 and WP_010631938.1

6. Hydrogenase (Demethylmenaquinone-8: 2 protons), EC 1.18.99.1
   2-Demethylmenaquinone 8 [cytosol] + 2 H+ [cytosol] + H2 [cytosol] -> 2-Demethylmenaquinol 8 [cytosol] + 2 H+ [extracellular space]
   Genes: WP_010631936.1 and WP_010631937.1 and WP_010631938.1

7. Hydrogenase (Demethylmenaquinone-8: 2 protons) (periplasm), EC 1.18.99.1
   2-Demethylmenaquinone 8 [cytosol] + 2 H+ [cytosol] + H2 [cytosol] -> 2-Demethylmenaquinol 8 [cytosol] + 2 H+ [periplasm]
   Genes: WP_010631936.1 and WP_010631937.1 and WP_010631938.1

8. L-Lactate dehydrogenase (ubiquinone), EC 1.1.2.3
   L-Lactate + Ubiquinone-8 -> Pyruvate + Ubiquinol-8  (cytosol)
   Genes: WP_010632307.1 and WP_010632308.1 and WP_010632309.1

9. Pyruvate oxidase
   H2O + Pyruvate + Ubiquinone-8 -> Acetate + CO2 + Ubiquinol-8  (cytosol)
   Genes: WP_018962166.1

10. NADPH Quinone Reductase (Ubiquinone-8)
   H+ + NADPH + Ubiquinone-8 -> NADP+ + Ubiquinol-8  (cytosol)
   Genes: WP_010631775.1

11. QRr
   H+ + NADPH + Ubiquinone -> NADP+ + Ubiquinol  (cytosol)
   Genes: WP_010631775.1

12. Succinate dehyrdogenase
   FADH2 + Ubiquinone-8 -> FAD + Ubiquinol-8  (cytosol)
   Genes: WP_010630380.1 and WP_010630381.1 and WP_010630382.1

13. Thioredoxin reductase (NADPH), EC 1.8.1.9
   H+ + NADPH + Oxidized thioredoxin -> NADP+ + Reduced thioredoxin  (cytosol)
   Genes: WP_010631204.1 or WP_010631606.1 or WP_010631766.1 or WP_010631919.1

14. Glycerol-3-phosphate dehydrogenase (menaquinone-8)
   Glycerol 3-phosphate + Menaquinone 8 -> Dihydroxyacetone phosphate + Menaquinol 8  (cytosol)
   Genes: WP_010630697.1

15. Nitrate reductase (Menaquinol-8)
   2 H+ [cytosol] + Menaquinol 8 [cytosol] + Nitrate [cytosol] -> H2O [cytosol] + Menaquinone 8 [cytosol] + Nitrite [cytosol] + 2 H+ [extracellular space]

16. Hydrogenase (menaquinone8: 2 protons) (periplasm)
   2 H+ [cytosol] + H2 [cytosol] + Menaquinone 8 [cytosol] -> Menaquinol 8 [cytosol] + 2 H+ [periplasm]
   Genes: WP_010631936.1 and WP_010631937.1 and WP_010631938.1

17. L-Lactate dehydrogenase (menaquinone), EC 1.1.2.3
   L-Lactate + Menaquinone 8 -> Menaquinol 8 + Pyruvate  (cytosol)
   Genes: WP_010632307.1 and WP_010632308.1 and WP_010632309.1

Genes: WP_010631526.1, WP_010630697.1, WP_010631936.1, WP_010631937.1, WP_010631938.1, WP_010632307.1, WP_010632308.1, WP_010632309.1, WP_010631775.1, WP_018962166.1, WP_010630380.1, WP_010630381.1, WP_010630382.1, WP_010631204.1, WP_010631606.1, WP_010631766.1, WP_010631919.1